Organism: Mus musculus
Source: Rat Genome Database disease ontology annotations
Evidence codes: ISO sequence orthology

Genes annotated directly (2):
- Meis2 (Meis homeobox 2): ISO PMID:30291340
- Taok1 (TAO kinase 1): ISO from OMIM; ISO from ClinVar PMID:25741868

Disease: DEVELOPMENTAL DELAY WITH OR WITHOUT INTELLECTUAL IMPAIRMENT OR BEHAVIORAL ABNORMALITIES
This disease is an autosomal dominant disorder with a nonspecific phenotype of developmental delay with other possible features.
Identifier: DOID:9005813
Synonyms: DDIB; TAOK1-RELATED CONDITION
Parent terms: is a intellectual disability; is a Developmental Disabilities
